MapMan bin: Nucleotide metabolism > purines > GMP biosynthesis > GMP synthetase (GMPS)
Species: Chlamydomonas reinhardtii
Database: MapMan bin assignment (PLAZA 5.0)
Identifier: 6.1.2.3
Parent bin: Nucleotide metabolism > purines > GMP biosynthesis

Genes assigned to this bin (1):
- CHLRE_02g092900v5 (uncharacterized protein)
